Phosphatidylglycerol biosynthesis in Roseospira goensis

Class: Phospholipid metabolism. Proteins placed by automatic annotation (unreviewed entries).

Sub-pathway: phosphatidylglycerol from CDP-diacylglycerol
Step 2 of 2: phosphatidylglycerophosphatase (EC 3.1.3.27). Genes: GGD88_000679 (A0A7W6RYB6)
  a 1,2-diacyl-sn-glycero-3-phospho-(1'-sn-glycero-3'-phosphate) + H2O = a 1,2-diacyl-sn-glycero-3-phospho-(1'-sn-glycerol) + phosphate [RHEA:33751]
